Pyrimidine degradation in Flaviflexus salsibiostraticola KCTC 33148

Genome GCF_003952265.1 (Actinomycetota); 7 of 7 orthologous groups present.

- SsuD, Pyrimidine monooxygenase RutA (COG2141; EC 1.14.99.46): EJO69_RS07275 (WP_126042424.1, 257 aa), EJO69_RS07335 (WP_211331380.1, 82 aa), EJO69_RS08130 (WP_126040876.1, 349 aa), EJO69_RS09270 (WP_126041240.1, 394 aa), EJO69_RS11150 (WP_126041841.1, 345 aa), EJO69_RS11785 (WP_126042066.1, 319 aa)
- PncA, Ureidoacrylate amidohydrolase (COG1335; EC 3.5.1.110): EJO69_RS10370 (WP_126042532.1, 207 aa)
- RidA, Enamine deaminase RidA (COG0251; EC 3.5.99.10): EJO69_RS09065 (WP_126041171.1, 154 aa), EJO69_RS11065 (WP_126042551.1, 421 aa)
- NfnB, Malonic semialdehyde reductase (COG0778; EC 1.1.1.298): EJO69_RS11010 (WP_126041795.1, 190 aa)
- YdfG, 3-hydroxy acid dehydrogenase (COG4221; 1.1.1.298;EC 1.1.1.381): EJO69_RS05070 (WP_126039898.1, 245 aa)
- RutF, NADH-flavin reductase (COG1853; EC 1.5.1.42): EJO69_RS05065 (WP_126039896.1, 179 aa)
- UraA, Xanthine/uracil permease (COG2233): EJO69_RS12640 (WP_126042146.1, 461 aa)
